Organism: Posidoniimonas polymericola. Proteins placed by automatic annotation (unreviewed entries).

Sub-pathway: 2-hydroxy-3-oxobutyl phosphate from D-ribulose 5-phosphate
Step 1 of 1: 3,4-dihydroxy-2-butanone-4-phosphate synthase (EC 4.1.99.12); GTP cyclohydrolase II (EC 3.5.4.25). Genes: ribBA (Pla123a_10610, A0A5C5YTY9)
  D-ribulose 5-phosphate = (2S)-2-hydroxy-3-oxobutyl phosphate + formate + H(+) [RHEA:18457]
  GTP + 4 H2O = 2,5-diamino-6-hydroxy-4-(5-phosphoribosylamino)-pyrimidine + formate + 2 phosphate + 3 H(+) [RHEA:23704]

Sub-pathway: 5-amino-6-(D-ribitylamino)uracil from GTP
Step 2 of 4: diaminohydroxyphosphoribosylaminopyrimidine deaminase (EC 3.5.4.26); 5-amino-6-(5-phosphoribosylamino)uracil reductase (EC 1.1.1.193). Genes: ribD (Pla123a_01210, A0A5C5ZD98)
  2,5-diamino-6-hydroxy-4-(5-phosphoribosylamino)-pyrimidine + H2O + H(+) = 5-amino-6-(5-phospho-D-ribosylamino)uracil + NH4(+) [RHEA:21868]
  5-amino-6-(5-phospho-D-ribitylamino)uracil + NADP(+) = 5-amino-6-(5-phospho-D-ribosylamino)uracil + NADPH + H(+) [RHEA:17845]

Sub-pathway: riboflavin from 2-hydroxy-3-oxobutyl phosphate and 5-amino-6-(D-ribitylamino)uracil
Step 1 of 2: 6,7-dimethyl-8-ribityllumazine synthase (EC 2.5.1.78). Genes: ribH (Pla123a_27930, A0A5C5YMH9)
  (2S)-2-hydroxy-3-oxobutyl phosphate + 5-amino-6-(D-ribitylamino)uracil = 6,7-dimethyl-8-(1-D-ribityl)lumazine + phosphate + 2 H2O + H(+) [RHEA:26152]

Pathway: riboflavin biosynthesis (cofactor biosynthesis) in Posidoniimonas polymericola.
